Chondroitin sulfate biosynthesis in Capitella teleta

Class: Glycan metabolism. Proteins placed by automatic annotation (unreviewed entries).

Member: protein xylosyltransferase (EC 2.4.2.26). Genes: CapteG218839 (R7TKC1), CapteG177983 (R7TLH6), CapteG218838 (R7TR12)
  L-seryl-[protein] + UDP-alpha-D-xylose = 3-O-(beta-D-xylosyl)-L-seryl-[protein] + UDP + H(+) [RHEA:50192]
